23S rRNA modification in Paenisporosarcina cavernae K2R23-3

Genome GCF_003595195.1 (Bacilli); 7 of 12 orthologous groups present.

- RlmH, 23S rRNA pseudoU1915 N3-methylase RlmH (COG1576; EC 2.1.1.177): D3873_RS00430 (WP_119882154.1, 159 aa)
- RlmL, 23S rRNA G2445 N2-methylase RlmL (COG0116; EC 2.1.1.173): D3873_RS05830 (WP_119883165.1, 374 aa)
- RlmN, 23S rRNA A2503 and tRNA A37 adenine C2-methylase RlmN (COG0820; EC 2.1.1.192): D3873_RS04615 (WP_119882936.1, 373 aa)
- RlhA, 23S rRNA C2501 and tRNA U34 5'-hydroxylation protein RlhA/YrrN/YrrO (COG0826): D3873_RS07275 (WP_238473755.1, 405 aa), D3873_RS07280 (WP_119883441.1, 308 aa)
- RluA, 23S rRNA- or tRNA-specific pseudouridine synthase RluA (COG0564; EC 5.4.99.28;EC 5.4.99.29): D3873_RS03740 (WP_119882768.1, 287 aa), D3873_RS04520 (WP_119882918.1, 303 aa), D3873_RS10110 (WP_119883923.1, 287 aa)
- MrnC, 23S rRNA maturation mini-RNase III (COG1939; EC 3.1.26.-): D3873_RS12665 (WP_119884561.1, 137 aa)
- YhaM, 23S rRNA maturation 3'-5' exoribonuclease YhaM (COG3481): D3873_RS09950 (WP_119884527.1, 313 aa)
Not found in this genome: RlmE (COG0293), RlmF (COG3129), RlmJ (COG2961), RlmK (COG1092), RlmM (COG2933)
